EMBL GEMs Lawsonia intracellularis PHE MN1 00: Glycolysis / Gluconeogenesis
Organism: Lawsonia intracellularis PHE MN1 00
15 reactions and 16 genes.
The model file names no subsystems; reactions are grouped by the subsystem or pathway that their identifiers have in BiGG, VMH, KEGG or MetaCyc, so a group may be only a fragment of its pathway.

reaction | equation | compartment | EC | gene rule | PMID
Enolase | D-Glycerate 2-phosphate <-> H2O + Phosphoenolpyruvate | cytosol | 4.2.1.11 | WP_011526174.1 | -
Pyruvate kinase | ADP + H+ + Phosphoenolpyruvate -> ATP + Pyruvate | cytosol | 2.7.1.40 | WP_011527178.1 | -
Phosphoenolpyruvate synthase | ATP + H2O + Pyruvate -> AMP + 2 H+ + Phosphoenolpyruvate + Phosphate | cytosol | 2.7.9.2 | WP_011526108.1 | -
Fructose-bisphosphate aldolase | D-Fructose 1,6-bisphosphate <-> Dihydroxyacetone phosphate + Glyceraldehyde 3-phosphate | cytosol | 4.1.2.13 | WP_011526846.1 | -
Triose-phosphate isomerase | Dihydroxyacetone phosphate <-> Glyceraldehyde 3-phosphate | cytosol | 5.3.1.1 | WP_011527215.1 | -
Glyceraldehyde-3-phosphate dehydrogenase | Glyceraldehyde 3-phosphate + NAD+ + Phosphate <-> 3-Phospho-D-glyceroyl phosphate + H+ + NADH | cytosol | 1.2.1.59 | WP_011527202.1 | -
Glyceraldehyde-3-phosphate dehydrogenase (NAD(P)+) (phosphorylating) | 3-Phospho-D-glyceroyl phosphate + H+ + NADPH -> Glyceraldehyde 3-phosphate + NADP+ + Phosphate | cytosol | 1.2.1.59 | WP_011527202.1 | -
Phosphoglycerate kinase | 3-Phospho-D-glycerate + ATP <-> 3-Phospho-D-glyceroyl phosphate + ADP | cytosol | 2.7.2.3 | WP_011526548.1 or WP_011527215.1 | -
Fructose-bisphosphatase | D-Fructose 1,6-bisphosphate + H2O -> D-Fructose 6-phosphate + Phosphate | cytosol | 3.1.3.11 | WP_011526454.1 or WP_041817069.1 | -
Glucose-6-phosphate isomerase | D-Glucose 6-phosphate <-> D-Fructose 6-phosphate | cytosol | 5.3.1.9 | WP_011526962.1 | -
Hexokinase (D-glucose:ATP) | ATP + D-Glucose -> ADP + D-Glucose 6-phosphate + H+ | cytosol | 2.7.1.2 | WP_011527159.1 | -
Phosphoglycerate mutase | D-Glycerate 2-phosphate <-> 3-Phospho-D-glycerate | cytosol | 5.4.2.12 | WP_011527098.1 | -
Glycogen phosphorylase | Glycogen + Phosphate -> D-Glucose 1-phosphate | cytosol | - | WP_011526414.1 or WP_011526417.1 | -
Glucose-1-phosphate adenylyltransferase | ATP + D-Glucose 1-phosphate + H+ -> ADPglucose + Diphosphate | cytosol | 2.7.7.27 | WP_015353691.1 | -
Glycogen synthase (ADPGlc) | ADPglucose -> ADP + Glycogen + H+ | cytosol | 2.4.1.21 | WP_011526528.1 | -

Genes: WP_011526174.1, WP_011526846.1, WP_011526454.1, WP_041817069.1, WP_011527202.1, WP_011526414.1, WP_011526417.1, WP_011526528.1, WP_015353691.1, WP_011527159.1, WP_011526962.1, WP_011526548.1, WP_011527215.1, WP_011527098.1, WP_011526108.1, WP_011527178.1